Phospholipid metabolism in Anopheles christyi

Class: Lipid metabolism. Proteins placed by automatic annotation (unreviewed entries).

Other members. Genes: ACHR000316 (A0A182JP82), ACHR009916 (A0A182KGM8)
